Pathway: Peptidoglycan biosynthesis - Neomoorella thermoacetica DSM 2955
KEGG pathway mthz00550
Organism: Neomoorella thermoacetica DSM 2955 (Prokaryotes > Bacteria > Clostridia > Neomoorella)
Projected from a reference pathway through KEGG orthologs, so not all of it need apply to this organism.
Class: Metabolism > Glycan biosynthesis and metabolism

Peptidoglycan is a macromolecule made of long aminosugar strands cross-linked by short peptides. It forms the cell wall in bacteria surrounding the cytoplasmic membrane. The glycan strands are typically comprised of repeating N-acetylglucosamine (GlcNAc) and N-acetylmuramic acid (MurNAc) disaccharides. Each MurNAc is linked to a peptide of three to five amino acid residues. Disaccharide subunits are first assembled on the cytoplasmic side of the bacterial membrane on a polyisoprenoid anchor (lipid I and II). Polymerization of disaccharide subunits by transglycosylases and cross-linking of glycan strands by transpeptidases occur on the other side of the membrane. Bacterial cell wall biosynthesis inhibitors form a major class of antibiotics.

## Reactions
- UDP-N-acetyl-alpha-D-glucosamine => UDP-N-acetyl-3-(1-carboxyvinyl)-D-glucosamine. Phosphoenolpyruvate + UDP-N-acetyl-alpha-D-glucosamine <=> UDP-N-acetyl-3-(1-carboxyvinyl)-D-glucosamine + Orthophosphate (R00660, EC 2.5.1.7). Catalysed by UDP-N-acetylglucosamine 1-carboxyvinyltransferase: murAA1 (MOTHA_c08860), murAA2 (MOTHA_c25260).
- UDP-N-acetyl-3-(1-carboxyvinyl)-D-glucosamine => UDP-N-acetylmuramate. UDP-N-acetylmuramate + NAD+ <=> UDP-N-acetyl-3-(1-carboxyvinyl)-D-glucosamine + NADH + H+ (R03191, EC 1.3.1.98). Catalysed by UDP-N-acetylmuramate dehydrogenase: murB (MOTHA_c08850).
- UDP-N-acetylmuramate => UDP-N-acetylmuramoyl-L-alanine. ATP + UDP-N-acetylmuramate + L-Alanine <=> ADP + Orthophosphate + UDP-N-acetylmuramoyl-L-alanine (R03193, EC 6.3.2.8). Catalysed by UDP-N-acetylmuramate--alanine ligase: murC (MOTHA_c08840).
- UDP-N-acetylmuramoyl-L-alanine => UDP-N-acetylmuramoyl-L-alanyl-D-glutamate. ATP + UDP-N-acetylmuramoyl-L-alanine + D-Glutamate <=> ADP + Orthophosphate + UDP-N-acetylmuramoyl-L-alanyl-D-glutamate (R02783, EC 6.3.2.9). Catalysed by UDP-N-acetylmuramoylalanine--D-glutamate ligase: murD1 (MOTHA_c08810).
- UDP-N-acetylmuramoyl-L-alanyl-gamma-D-glutamyl-L-lysine + D-Alanyl-D-alanine => UDPMurNAc(oyl-L-Ala-D-gamma-Glu-L-Lys-D-Ala-D-Ala). ATP + UDP-N-acetylmuramoyl-L-alanyl-gamma-D-glutamyl-L-lysine + D-Alanyl-D-alanine <=> ADP + Orthophosphate + UDPMurNAc(oyl-L-Ala-D-gamma-Glu-L-Lys-D-Ala-D-Ala) (R04573, EC 6.3.2.10). Catalysed by UDP-N-acetylmuramoyl-tripeptide--D-alanyl-D-alanine ligase: murF (MOTHA_c08790).
- UDPMurNAc(oyl-L-Ala-D-gamma-Glu-L-Lys-D-Ala-D-Ala) + di-trans,poly-cis-Undecaprenyl phosphate => MurAc(oyl-L-Ala-D-gamma-Glu-L-Lys-D-Ala-D-Ala)-diphospho-undecaprenol. UDPMurNAc(oyl-L-Ala-D-gamma-Glu-L-Lys-D-Ala-D-Ala) + di-trans,poly-cis-Undecaprenyl phosphate <=> UMP + MurAc(oyl-L-Ala-D-gamma-Glu-L-Lys-D-Ala-D-Ala)-diphospho-undecaprenol (R05629, EC 2.7.8.13). Catalysed by phospho-N-acetylmuramoyl-pentapeptide-transferase: mraY (MOTHA_c08800).
- MurAc(oyl-L-Ala-D-gamma-Glu-L-Lys-D-Ala-D-Ala)-diphospho-undecaprenol => Undecaprenyl-diphospho-N-acetylmuramoyl-(N-acetylglucosamine)-L-alanyl-gamma-D-glutamyl-L-lysyl-D-alanyl-D-alanine. MurAc(oyl-L-Ala-D-gamma-Glu-L-Lys-D-Ala-D-Ala)-diphospho-undecaprenol + UDP-N-acetyl-alpha-D-glucosamine <=> Undecaprenyl-diphospho-N-acetylmuramoyl-(N-acetylglucosamine)-L-alanyl-gamma-D-glutamyl-L-lysyl-D-alanyl-D-alanine + UDP (R05662, EC 2.4.1.227). Catalysed by UDP-N-acetylglucosamine--N-acetylmuramyl-(pentapeptide) pyrophosphoryl-undecaprenol N-acetylglucosamine transferase: murG (MOTHA_c08830).
- Undecaprenyl-diphospho-N-acetylmuramoyl-(N-acetylglucosamine)-L-alanyl-gamma-D-glutamyl-L-lysyl-D-alanyl-D-alanine => Undecaprenyl-diphospho-N-acetylmuramoyl-(N-acetylglucosamine)-L-alanyl-D-isoglutaminyl-L-lysyl-D-alanyl-D-alanine. ATP + Undecaprenyl-diphospho-N-acetylmuramoyl-(N-acetylglucosamine)-L-alanyl-gamma-D-glutamyl-L-lysyl-D-alanyl-D-alanine + Ammonia <=> ADP + Orthophosphate + Undecaprenyl-diphospho-N-acetylmuramoyl-(N-acetylglucosamine)-L-alanyl-D-isoglutaminyl-L-lysyl-D-alanyl-D-alanine (R05030, EC 6.3.5.13). Catalysed by lipid II isoglutaminyl synthase (glutamine-hydrolysing): cobQ1 (MOTHA_c10410); lipid II isoglutaminyl synthase (glutamine-hydrolysing): murD2 (MOTHA_c10420).
- UDP-N-acetylmuramoyl-L-alanyl-D-glutamate => UDP-N-acetylmuramoyl-L-alanyl-gamma-D-glutamyl-meso-2,6-diaminopimelate. ATP + UDP-N-acetylmuramoyl-L-alanyl-D-glutamate + meso-2,6-Diaminoheptanedioate <=> ADP + Orthophosphate + UDP-N-acetylmuramoyl-L-alanyl-gamma-D-glutamyl-meso-2,6-diaminopimelate (R02788, EC 6.3.2.13). Catalysed by UDP-N-acetylmuramoyl-L-alanyl-D-glutamate--2,6-diaminopimelate ligase: murE (MOTHA_c08780).
- UDP-N-acetylmuramoyl-L-alanyl-gamma-D-glutamyl-meso-2,6-diaminopimelate + D-Alanyl-D-alanine => UDP-N-acetylmuramoyl-L-alanyl-D-glutamyl-6-carboxy-L-lysyl-D-alanyl-D-alanine. ATP + UDP-N-acetylmuramoyl-L-alanyl-gamma-D-glutamyl-meso-2,6-diaminopimelate + D-Alanyl-D-alanine <=> ADP + Orthophosphate + UDP-N-acetylmuramoyl-L-alanyl-D-glutamyl-6-carboxy-L-lysyl-D-alanyl-D-alanine (R04617, EC 6.3.2.10). Catalysed by UDP-N-acetylmuramoyl-tripeptide--D-alanyl-D-alanine ligase: murF.
- UDP-N-acetylmuramoyl-L-alanyl-D-glutamyl-6-carboxy-L-lysyl-D-alanyl-D-alanine + di-trans,poly-cis-Undecaprenyl phosphate => Undecaprenyl-diphospho-N-acetylmuramoyl-L-alanyl-D-glutamyl-meso-2,6-diaminopimeloyl-D-alanyl-D-alanine. UDP-N-acetylmuramoyl-L-alanyl-D-glutamyl-6-carboxy-L-lysyl-D-alanyl-D-alanine + di-trans,poly-cis-Undecaprenyl phosphate <=> UMP + Undecaprenyl-diphospho-N-acetylmuramoyl-L-alanyl-D-glutamyl-meso-2,6-diaminopimeloyl-D-alanyl-D-alanine (R05630, EC 2.7.8.13). Catalysed by phospho-N-acetylmuramoyl-pentapeptide-transferase: mraY.
- Undecaprenyl-diphospho-N-acetylmuramoyl-L-alanyl-D-glutamyl-meso-2,6-diaminopimeloyl-D-alanyl-D-alanine => Undecaprenyl-diphospho-N-acetylmuramoyl-(N-acetylglucosamine)-L-alanyl-D-glutamyl-meso-2,6-diaminopimeloyl-D-alanyl-D-alanine. Undecaprenyl-diphospho-N-acetylmuramoyl-L-alanyl-D-glutamyl-meso-2,6-diaminopimeloyl-D-alanyl-D-alanine + UDP-N-acetyl-alpha-D-glucosamine <=> Undecaprenyl-diphospho-N-acetylmuramoyl-(N-acetylglucosamine)-L-alanyl-D-glutamyl-meso-2,6-diaminopimeloyl-D-alanyl-D-alanine + UDP (R05032, EC 2.4.1.227). Catalysed by UDP-N-acetylglucosamine--N-acetylmuramyl-(pentapeptide) pyrophosphoryl-undecaprenol N-acetylglucosamine transferase: murG.
- UDP-N-acetyl-3-(1-carboxyvinyl)-D-glucosamine => UDP-N-acetylmuramate. UDP-N-acetylmuramate + NADP+ <=> UDP-N-acetyl-3-(1-carboxyvinyl)-D-glucosamine + NADPH + H+ (R03192, EC 1.3.1.98). Catalysed by UDP-N-acetylmuramate dehydrogenase: murB.
- D-Alanine <=> D-Alanyl-D-alanine. ATP + 2 D-Alanine <=> ADP + Orthophosphate + D-Alanyl-D-alanine (R01150, EC 6.3.2.4). Catalysed by D-alanine-D-alanine ligase: ddlB (MOTHA_c11920).
- trans,trans-Farnesyl diphosphate => di-trans,poly-cis-Undecaprenyl diphosphate. trans,trans-Farnesyl diphosphate + 8 Isopentenyl diphosphate <=> di-trans,poly-cis-Undecaprenyl diphosphate + 8 Diphosphate (R06447, EC 2.5.1.31). Catalysed by undecaprenyl diphosphate synthase: uppS (MOTHA_c10860).
- di-trans,poly-cis-Undecaprenyl diphosphate => di-trans,poly-cis-Undecaprenyl phosphate. di-trans,poly-cis-Undecaprenyl diphosphate + H2O <=> di-trans,poly-cis-Undecaprenyl phosphate + Orthophosphate (R05627, EC 3.6.1.27). Catalysed by undecaprenyl-diphosphatase: uppP (MOTHA_c06080); undecaprenyl-diphosphatase: bcrC1 (MOTHA_c01170), bcrC2 (MOTHA_c15550).

## Other genes on the map
- pbpF (MOTHA_c18010): penicillin-binding protein 1F [K05366; EC 2.4.99.28, 3.4.16.4]
- spoVD1 (MOTHA_c05770): stage V sporulation protein D [K05515; EC 3.4.16.4]
- spoVD2 (MOTHA_c08770): stage V sporulation protein D [K08384]
- pbpA (MOTHA_c09530): penicillin-binding protein A [K05364]
- dacF1 (MOTHA_c11070): D-alanyl-D-alanine carboxypeptidase DacF precursor [K07258; EC 3.4.16.4]
- dacB (MOTHA_c14290): D-alanyl-D-alanine carboxypeptidase DacB precursor [K07258; EC 3.4.16.4]
- dacF2 (MOTHA_c15740): D-alanyl-D-alanine carboxypeptidase DacF precursor [K07258; EC 3.4.16.4]
